# Predicted complex C22orf15-GSTM1-UCP1
Organism: Homo sapiens
Complex Portal accession: CPX-16050

Components:
GSTM1 (Glutathione S-transferase Mu 1, UniProt P09488)
UCP1 (Mitochondrial brown fat uncoupling protein 1, UniProt P25874)
C22orf15 (Uncharacterized protein C22orf15, UniProt Q8WYQ4)

hu.MAP: huMAP3_13858.1
Evidence: machine learning method evidence used in automatic assertion (ECO:0008004)